Organism: Anoxybacillus mongoliensis. Proteins placed by automatic annotation (unreviewed entries).

Sub-pathway: phosphatidylethanolamine from CDP-diacylglycerol
Step 2 of 2: phosphatidylserine decarboxylase (EC 4.1.1.65). Genes: psd (HNR43_000519, A0A7W8JD98)
  a 1,2-diacyl-sn-glycero-3-phospho-L-serine + H(+) = a 1,2-diacyl-sn-glycero-3-phosphoethanolamine + CO2 [RHEA:20828]

Pathway: phosphatidylethanolamine biosynthesis (phospholipid metabolism) in Anoxybacillus mongoliensis.
